Glutathione biosynthesis in Chloropicon primus

Class: Sulfur metabolism. Proteins placed by automatic annotation (unreviewed entries).

Sub-pathway: glutathione from L-cysteine and L-glutamate
Step 1 of 2: glutamate--cysteine ligase (EC 6.3.2.2). Genes: A3770_11p63930 (A0A5B8MW72)
  L-cysteine + L-glutamate + ATP = gamma-L-glutamyl-L-cysteine + ADP + phosphate + H(+) [RHEA:13285]
Step 2 of 2: glutathione synthase (EC 6.3.2.3). Genes: A3770_06p41910 (A0A5B8MMF5)
  gamma-L-glutamyl-L-cysteine + glycine + ATP = glutathione + ADP + phosphate + H(+) [RHEA:13557]
